L-cysteine biosynthesis in Microlunatus soli

Class: Amino-acid biosynthesis. Proteins placed by automatic annotation (unreviewed entries).

Sub-pathway: L-cysteine from L-homocysteine and L-serine
Step 1 of 2: cystathionine beta-synthase (EC 4.2.1.22). Genes: SAMN04489812_1398 (A0A1H1QV06)
  L-homocysteine + L-serine = L,L-cystathionine + H2O [RHEA:10112]
